Glycerophospholipid metabolism - Ensifer sp. PDNC004
KEGG pathway enp00564
Organism: Ensifer sp. PDNC004 (Prokaryotes > Bacteria > Alphaproteobacteria > Ensifer)
Projected from a reference pathway through KEGG orthologs, so not all of it need apply to this organism.
Class: Metabolism > Lipid metabolism

Phosphatidylcholine (PC) biosynthesis, PE => PC (module M00091, complete in this genome)
(1) Phosphatidylethanolamine => Phosphatidyl-N-methylethanolamine. S-Adenosyl-L-methionine + Phosphatidylethanolamine <=> S-Adenosyl-L-homocysteine + Phosphatidyl-N-methylethanolamine (R02056, EC 2.1.1.17). Catalysed by phosphatidylethanolamine/phosphatidyl-N-methylethanolamine N-methyltransferase: JVX98_06330, JVX98_20810.
(2) Phosphatidyl-N-methylethanolamine => Phosphatidyl-N-dimethylethanolamine. S-Adenosyl-L-methionine + Phosphatidyl-N-methylethanolamine <=> S-Adenosyl-L-homocysteine + Phosphatidyl-N-dimethylethanolamine (R03424, EC 2.1.1.71). Catalysed by phosphatidylethanolamine/phosphatidyl-N-methylethanolamine N-methyltransferase: JVX98_06330, JVX98_20810.
(3) Phosphatidyl-N-dimethylethanolamine => Phosphatidylcholine. S-Adenosyl-L-methionine + Phosphatidyl-N-dimethylethanolamine <=> S-Adenosyl-L-homocysteine + Phosphatidylcholine (R01320, EC 2.1.1.71). Catalysed by phosphatidylethanolamine/phosphatidyl-N-methylethanolamine N-methyltransferase: JVX98_06330, JVX98_20810.

Phosphatidylethanolamine (PE) biosynthesis, PA => PS => PE (module M00093, complete in this genome)
(1) Phosphatidate => CDP-diacylglycerol. CTP + Phosphatidate <=> Diphosphate + CDP-diacylglycerol (R01799, EC 2.7.7.41). Catalysed by phosphatidate cytidylyltransferase: JVX98_14260, JVX98_14600.
(2) CDP-diacylglycerol => Phosphatidylserine. CDP-diacylglycerol + L-Serine <=> CMP + Phosphatidylserine (R01800, EC 2.7.8.8). Catalysed by CDP-diacylglycerol---serine O-phosphatidyltransferase: pssA (JVX98_16355).
(3) Phosphatidylserine => Phosphatidylethanolamine. Phosphatidylserine <=> Phosphatidylethanolamine + CO2 (R02055, EC 4.1.1.65). Catalysed by phosphatidylserine decarboxylase: JVX98_16360.

Further reactions
  1,2-Diacyl-sn-glycerol => Phosphatidate. ATP + 1,2-Diacyl-sn-glycerol <=> ADP + Phosphatidate (R02240, EC 2.7.1.107). Catalysed by diacylglycerol kinase (ATP): JVX98_11535.
  sn-Glycero-3-phosphocholine => sn-Glycerol 3-phosphate + Choline. sn-Glycero-3-phosphocholine + H2O <=> Choline + sn-Glycerol 3-phosphate (R01030, EC 3.1.4.46). Catalysed by glycerophosphoryl diester phosphodiesterase: JVX98_16585.
  sn-Glycerol 3-phosphate <=> Glycerone phosphate. sn-Glycerol 3-phosphate + NAD+ <=> Glycerone phosphate + NADH + H+ (R00842, EC 1.1.1.94). Catalysed by glycerol-3-phosphate dehydrogenase (NAD(P)+): JVX98_23685.
  1-Acyl-sn-glycerol 3-phosphate => Phosphatidate. Phosphatidate + CoA <=> 1-Acyl-sn-glycerol 3-phosphate + Acyl-CoA (R02241, EC 2.3.1.51). Catalysed by 1-acyl-sn-glycerol-3-phosphate acyltransferase: JVX98_25925.
  sn-Glycerol 3-phosphate <=> Glycerone phosphate. sn-Glycerol 3-phosphate + NADP+ <=> Glycerone phosphate + NADPH + H+ (R00844, EC 1.1.1.94). Catalysed by glycerol-3-phosphate dehydrogenase (NAD(P)+): JVX98_23685.
  sn-Glycerol 3-phosphate <=> Glycerone phosphate. sn-Glycerol 3-phosphate + FAD <=> Glycerone phosphate + FADH2 (R00848, EC 1.1.5.3). Catalysed by glycerol-3-phosphate dehydrogenase: JVX98_05995, glpD (JVX98_23975).
  sn-Glycerol 3-phosphate => 1-Acyl-sn-glycerol 3-phosphate. Acyl phosphate + sn-Glycerol 3-phosphate <=> 1-Acyl-sn-glycerol 3-phosphate + Orthophosphate (R12241, EC 2.3.1.275). Catalysed by acyl phosphate:glycerol-3-phosphate acyltransferase: plsY (JVX98_15375).
  sn-Glycero-3-phosphoethanolamine => Ethanolamine + sn-Glycerol 3-phosphate. sn-Glycero-3-phosphoethanolamine + H2O <=> Ethanolamine + sn-Glycerol 3-phosphate (R01470, EC 3.1.4.46). Catalysed by glycerophosphoryl diester phosphodiesterase: JVX98_16585.
  2-Acyl-sn-glycero-3-phosphoethanolamine => Phosphatidylethanolamine. Acyl-[acyl-carrier protein] + 2-Acyl-sn-glycero-3-phosphoethanolamine <=> Acyl-carrier protein + Phosphatidylethanolamine (R04864, EC 2.3.1.40). Catalysed by acyl-[acyl-carrier-protein]-phospholipid O-acyltransferase / long-chain-fatty-acid--[acyl-carrier-protein] ligase: JVX98_29920.
  CDP-diacylglycerol => Phosphatidylglycerophosphate. CDP-diacylglycerol + sn-Glycerol 3-phosphate <=> CMP + Phosphatidylglycerophosphate (R01801, EC 2.7.8.5). Catalysed by CDP-diacylglycerol---glycerol-3-phosphate 3-phosphatidyltransferase: pgsA (JVX98_16105).
  Phosphatidylglycerol => Cardiolipin. 2 Phosphatidylglycerol <=> Cardiolipin + Glycerol (R07390, EC 2.7.8.-). Catalysed by cardiolipin synthase A/B: JVX98_14160.
  Phosphatidylglycerol => Cardiolipin. Phosphatidylglycerol + Phosphatidylethanolamine <=> Cardiolipin + Ethanolamine (R11062, EC 2.7.8.-). Catalysed by cardiolipin synthase C: family.
  CDP-diacylglycerol => Phosphatidylcholine. CDP-diacylglycerol + Choline <=> CMP + Phosphatidylcholine (R05794, EC 2.7.8.24). Catalysed by phosphatidylcholine synthase: pcs (JVX98_13755).

Other genes on the map
  JVX98_25065: alpha/beta hydrolase [K01048; EC 3.1.1.5]
  JVX98_15650: phospholipase

Modules complete in this genome
  Phosphatidylcholine (PC) biosynthesis, PE => PC (M00091)
  Phosphatidylethanolamine (PE) biosynthesis, PA => PS => PE (M00093)
